Fatty acid biosynthesis in Methyloceanibacter stevinii

Class: Lipid metabolism. Proteins placed by automatic annotation (unreviewed entries).

Member: enoyl-[acyl-carrier-protein] reductase (NADH) (EC 1.3.1.9). Genes: AUC70_04175 (A0A1E3VNU8), AUC70_01245 (A0A1E3VPX9), AUC70_02525 (A0A1E3VQG8)
  a 2,3-saturated acyl-[ACP] + NAD(+) = a (2E)-enoyl-[ACP] + NADH + H(+) [RHEA:10240]
Member: beta-ketoacyl-[acyl-carrier-protein] synthase III (EC 2.3.1.180). Genes: fabH (AUC70_11360, A0A1E3VKU0)
  malonyl-[ACP] + acetyl-CoA + H(+) = 3-oxobutanoyl-[ACP] + CO2 + CoA [RHEA:12080]
Member: 3-hydroxyacyl-[acyl-carrier-protein] dehydratase (EC 4.2.1.59); trans-2-decenoyl-[acyl-carrier-protein] isomerase (EC 5.3.3.14). Genes: fabA (AUC70_01255, A0A1E3VSK4)
  a (3R)-hydroxyacyl-[ACP] = a (2E)-enoyl-[ACP] + H2O [RHEA:13097]
  (3R)-hydroxydecanoyl-[ACP] = (2E)-decenoyl-[ACP] + H2O [RHEA:41860]
  (2E)-decenoyl-[ACP] = (3Z)-decenoyl-[ACP] [RHEA:23568]
Member: 3-oxoacyl-[acyl-carrier-protein] reductase (EC 1.1.1.100). Genes: AUC70_07000 (A0A1E3VLN5)
  a (3R)-hydroxyacyl-[ACP] + NADP(+) = a 3-oxoacyl-[ACP] + NADPH + H(+) [RHEA:17397]
Member: beta-ketoacyl-[acyl-carrier-protein] synthase I (EC 2.3.1.41); beta-ketoacyl-[acyl-carrier-protein] synthase II (EC 2.3.1.179). Genes: AUC70_06990 (A0A1E3VLJ8)
  a fatty acyl-[ACP] + malonyl-[ACP] + H(+) = a 3-oxoacyl-[ACP] + holo-[ACP] + CO2 [RHEA:22836]
  (9Z)-hexadecenoyl-[ACP] + malonyl-[ACP] + H(+) = 3-oxo-(11Z)-octadecenoyl-[ACP] + holo-[ACP] + CO2 [RHEA:55040]
Other members. Genes: AUC70_10155 (A0A1E3VKA0), acpP (AUC70_06995, A0A1E3VM63)
